RNA polymerase - Streptomyces cyaneochromogenes
KEGG pathway scya03020
Organism: Streptomyces cyaneochromogenes (Prokaryotes > Bacteria > Actinomycetota > Streptomyces)
Genes are placed on KEGG's reference pathway by orthology. The organism may not use every step.
Class: Genetic Information Processing > Transcription

Genes
rpoB (EJ357_27580): DNA-directed RNA polymerase subunit beta [K03043; EC 2.7.7.6]
EJ357_27585: DNA-directed RNA polymerase subunit beta' [K03046; EC 2.7.7.6]
EJ357_27830: DNA-directed RNA polymerase subunit alpha [K03040; EC 2.7.7.6]
EJ357_46535: DNA-directed RNA polymerase subunit alpha [K03040; EC 2.7.7.6]
EJ357_08170: DNA-directed RNA polymerase subunit omega [K03060; EC 2.7.7.6]
